# Aminoacyl-tRNA biosynthesis - Pseudolactococcus raffinolactis
KEGG pathway lrn00970
Organism: Pseudolactococcus raffinolactis (Prokaryotes > Bacteria > Bacilli > Pseudolactococcus)
Derived from the reference map by orthology, which does not show that the pathway is active here.
Class: Genetic Information Processing > Translation

[Reactions]
- L-Tyrosine => L-Tyrosyl-tRNA(Tyr). ATP + L-Tyrosine + tRNA(Tyr) <=> AMP + Diphosphate + L-Tyrosyl-tRNA(Tyr) (R02918, EC 6.1.1.1). Catalysed by tyrosyl-tRNA synthetase: CMV25_06365.
- L-Alanine => L-Alanyl-tRNA. ATP + L-Alanine + tRNA(Ala) <=> AMP + Diphosphate + L-Alanyl-tRNA (R03038, EC 6.1.1.7). Catalysed by alanyl-tRNA synthetase: CMV25_01770.
- L-Arginine => L-Arginyl-tRNA(Arg). ATP + L-Arginine + tRNA(Arg) <=> AMP + Diphosphate + L-Arginyl-tRNA(Arg) (R03646, EC 6.1.1.19). Catalysed by arginyl-tRNA synthetase: CMV25_03690.
- L-Asparagine => L-Asparaginyl-tRNA(Asn). ATP + L-Asparagine + tRNA(Asn) <=> AMP + Diphosphate + L-Asparaginyl-tRNA(Asn) (R03648, EC 6.1.1.22). Catalysed by asparaginyl-tRNA synthetase: CMV25_08180.
- L-Asparaginyl-tRNA(Asn) => L-Aspartyl-tRNA(Asn). L-Asparaginyl-tRNA(Asn) + L-Glutamate + Orthophosphate + ADP <=> L-Aspartyl-tRNA(Asn) + L-Glutamine + ATP + H2O (R04212, EC 6.3.5.6). Catalysed by aspartyl-tRNA(Asn)/glutamyl-tRNA(Gln) amidotransferase subunit A: CMV25_06705; aspartyl-tRNA(Asn)/glutamyl-tRNA(Gln) amidotransferase subunit B: CMV25_06715; aspartyl-tRNA(Asn)/glutamyl-tRNA(Gln) amidotransferase subunit C: CMV25_06700.
- L-Cysteine => L-Cysteinyl-tRNA(Cys). ATP + L-Cysteine + tRNA(Cys) <=> AMP + Diphosphate + L-Cysteinyl-tRNA(Cys) (R03650, EC 6.1.1.16). Catalysed by cysteinyl-tRNA synthetase: CMV25_08085.
- L-Glutamate => L-Glutamyl-tRNA(Gln). ATP + L-Glutamate + tRNA(Gln) <=> AMP + Diphosphate + L-Glutamyl-tRNA(Gln) (R03651, EC 6.1.1.24). Catalysed by nondiscriminating glutamyl-tRNA synthetase: CMV25_03325.
- Glutaminyl-tRNA => L-Glutamyl-tRNA(Gln). Glutaminyl-tRNA + L-Glutamate + Orthophosphate + ADP <=> L-Glutamyl-tRNA(Gln) + L-Glutamine + ATP + H2O (R03905, EC 6.3.5.7). Catalysed by aspartyl-tRNA(Asn)/glutamyl-tRNA(Gln) amidotransferase subunit A: CMV25_06705; aspartyl-tRNA(Asn)/glutamyl-tRNA(Gln) amidotransferase subunit B: CMV25_06715; aspartyl-tRNA(Asn)/glutamyl-tRNA(Gln) amidotransferase subunit C: CMV25_06700.
- Glycine => Glycyl-tRNA(Gly). ATP + Glycine + tRNA(Gly) <=> AMP + Diphosphate + Glycyl-tRNA(Gly) (R03654, EC 6.1.1.14). Catalysed by glycyl-tRNA synthetase alpha chain: glyQ (CMV25_09210); glycyl-tRNA synthetase beta chain: CMV25_09215.
- L-Histidine => L-Histidyl-tRNA(His). ATP + L-Histidine + tRNA(His) <=> AMP + Diphosphate + L-Histidyl-tRNA(His) (R03655, EC 6.1.1.21). Catalysed by histidyl-tRNA synthetase: CMV25_06445.
- L-Isoleucine => L-Isoleucyl-tRNA(Ile). ATP + L-Isoleucine + tRNA(Ile) <=> AMP + Diphosphate + L-Isoleucyl-tRNA(Ile) (R03656, EC 6.1.1.5). Catalysed by isoleucyl-tRNA synthetase: CMV25_03095.
- L-Leucine => L-Leucyl-tRNA. ATP + L-Leucine + tRNA(Leu) <=> AMP + Diphosphate + L-Leucyl-tRNA (R03657, EC 6.1.1.4). Catalysed by leucyl-tRNA synthetase: CMV25_08725.
- L-Lysine => L-Lysyl-tRNA. ATP + L-Lysine + tRNA(Lys) <=> AMP + Diphosphate + L-Lysyl-tRNA (R03658, EC 6.1.1.6). Catalysed by lysyl-tRNA synthetase, class II: lysS (CMV25_06605).
- L-Methionine => L-Methionyl-tRNA. ATP + L-Methionine + tRNA(Met) <=> AMP + Diphosphate + L-Methionyl-tRNA (R03659, EC 6.1.1.10). Catalysed by methionyl-tRNA synthetase: CMV25_08675.
- L-Methionyl-tRNA + 10-Formyltetrahydrofolate <=> Tetrahydrofolate + N-Formylmethionyl-tRNA (R03940, EC 2.1.2.9). Catalysed by methionyl-tRNA formyltransferase: CMV25_03880.
- L-Phenylalanine => L-Phenylalanyl-tRNA(Phe). ATP + L-Phenylalanine + tRNA(Phe) <=> AMP + Diphosphate + L-Phenylalanyl-tRNA(Phe) (R03660, EC 6.1.1.20). Catalysed by phenylalanyl-tRNA synthetase alpha chain: CMV25_07905; phenylalanyl-tRNA synthetase beta chain: CMV25_07910.
- L-Proline => L-Prolyl-tRNA(Pro). ATP + L-Proline + tRNA(Pro) <=> AMP + Diphosphate + L-Prolyl-tRNA(Pro) (R03661, EC 6.1.1.15). Catalysed by prolyl-tRNA synthetase: CMV25_05010.
- L-Serine => L-Seryl-tRNA(Ser). ATP + L-Serine + tRNA(Ser) <=> AMP + Diphosphate + L-Seryl-tRNA(Ser) (R03662, EC 6.1.1.11). Catalysed by seryl-tRNA synthetase: CMV25_09005.
- L-Threonine => L-Threonyl-tRNA(Thr). ATP + L-Threonine + tRNA(Thr) <=> AMP + Diphosphate + L-Threonyl-tRNA(Thr) (R03663, EC 6.1.1.3). Catalysed by threonyl-tRNA synthetase: CMV25_08145.
- L-Tryptophan => L-Tryptophanyl-tRNA(Trp). ATP + L-Tryptophan + tRNA(Trp) <=> AMP + Diphosphate + L-Tryptophanyl-tRNA(Trp) (R03664, EC 6.1.1.2). Catalysed by tryptophanyl-tRNA synthetase: trpS (CMV25_04940).
- L-Valine => L-Valyl-tRNA(Val). ATP + L-Valine + tRNA(Val) <=> AMP + Diphosphate + L-Valyl-tRNA(Val) (R03665, EC 6.1.1.9). Catalysed by valyl-tRNA synthetase: CMV25_03495.
- L-Aspartate => L-Aspartyl-tRNA(Asp). tRNA(Asp) + L-Aspartate + ATP <=> L-Aspartyl-tRNA(Asp) + Diphosphate + AMP (R05577, EC 6.1.1.12). Catalysed by aspartyl-tRNA synthetase: CMV25_06460, CMV25_06695.
- L-Glutamate => L-Glutamyl-tRNA(Glu). tRNA(Glu) + L-Glutamate + ATP <=> L-Glutamyl-tRNA(Glu) + Diphosphate + AMP (R05578, EC 6.1.1.24). Catalysed by nondiscriminating glutamyl-tRNA synthetase: CMV25_03325.
- L-Serine => L-Seryl-tRNA(Sec). ATP + L-Serine + tRNA(Sec) <=> AMP + Diphosphate + L-Seryl-tRNA(Sec) (R08218, EC 6.1.1.11). Catalysed by seryl-tRNA synthetase: CMV25_09005.
- L-Seryl-tRNA(Sec) => L-Selenocysteinyl-tRNA(Sec). L-Seryl-tRNA(Sec) + Selenophosphoric acid <=> L-Selenocysteinyl-tRNA(Sec) + Orthophosphate (R08219, EC 2.9.1.1). Catalysed by L-seryl-tRNA(Ser) seleniumtransferase: CMV25_07840.

[Other genes on the map]
- CMV25_04060: tRNA-Ala [K14218]
- CMV25_05245: tRNA-Ala [K14218]
- CMV25_05920: tRNA-Ala [K14218]
- CMV25_08490: tRNA-Ala [K14218]
- CMV25_08905: tRNA-Arg [K14219]
- CMV25_05970: tRNA-Arg [K14219]
- CMV25_02795: tRNA-Arg [K14219]
- CMV25_09155: tRNA-Arg [K14219]
- CMV25_08540: tRNA-Arg [K14219]
- CMV25_05230: tRNA-Asn [K14220]
- CMV25_05260: tRNA-Asn [K14220]
- CMV25_05205: tRNA-Asp [K14221]
- CMV25_05940: tRNA-Asp [K14221]
- CMV25_08510: tRNA-Asp [K14221]
- CMV25_07430: tRNA-Cys [K14222]
- CMV25_04025: tRNA-Gln [K14223]
- CMV25_05795: tRNA-Glu [K14224]
- CMV25_05190: tRNA-Glu [K14224]
- CMV25_05960: tRNA-Gly [K14225]
- CMV25_08530: tRNA-Gly [K14225]
- CMV25_05215: tRNA-Gly [K14225]
- CMV25_08570: tRNA-Gly [K14225]
- CMV25_04030: tRNA-His [K14226]
- CMV25_05220: tRNA-Ile [K14227]
- CMV25_08575: tRNA-Ile [K14227]
- CMV25_04020: tRNA-Leu [K14228]
- CMV25_05965: tRNA-Leu [K14228]
- CMV25_08535: tRNA-Leu [K14228]
- CMV25_05950: tRNA-Leu [K14228]
- CMV25_08520: tRNA-Leu [K14228]
- CMV25_06555: tRNA-Leu [K14228]
- CMV25_03525: tRNA-Leu [K14228]
- CMV25_05945: tRNA-Lys [K14229]
- CMV25_04995: tRNA-Lys [K14229]
- CMV25_08515: tRNA-Lys [K14229]
- CMV25_05200: tRNA-Met [K14230]
- CMV25_08550: tRNA-Met [K14230]
- CMV25_08555: tRNA-Met [K14230]
- CMV25_05210: tRNA-Phe [K14231]
- CMV25_08565: tRNA-Phe [K14231]
- CMV25_05975: tRNA-Pro [K14232]
- CMV25_08545: tRNA-Pro [K14232]
- CMV25_08560: tRNA-Ser [K14233]
- CMV25_05195: tRNA-Ser [K14233]
- CMV25_08580: tRNA-Ser [K14233]
- CMV25_08480: tRNA-Ser [K14233]
- CMV25_05955: tRNA-Thr [K14234]
- CMV25_08525: tRNA-Thr [K14234]
- CMV25_07885: tRNA-Thr [K14234]
- CMV25_07890: tRNA-Thr [K14234]
- CMV25_04035: tRNA-Trp [K14235]
- CMV25_04040: tRNA-Tyr [K14236]
- CMV25_04045: tRNA-Val [K14237]
- CMV25_05935: tRNA-Val [K14237]
- CMV25_08505: tRNA-Val [K14237]

[Compounds on the reference map, across all species]
L-Glutamate; Glycine; L-Alanine; L-Lysine; L-Aspartate; L-Arginine; L-Glutamine; L-Serine; L-Methionine; L-Tryptophan; L-Phenylalanine; L-Tyrosine; L-Cysteine; Tetrahydrofolate; L-Leucine; L-Histidine; L-Proline; L-Asparagine; L-Valine; L-Threonine; 10-Formyltetrahydrofolate; L-Isoleucine; L-Alanyl-tRNA; O-Phospho-L-serine; L-Lysyl-tRNA; L-Leucyl-tRNA; L-Arginyl-tRNA(Arg); Glutaminyl-tRNA; Glycyl-tRNA(Gly); L-Methionyl-tRNA; L-Seryl-tRNA(Ser); L-Valyl-tRNA(Val); L-Prolyl-tRNA(Pro); L-Tyrosyl-tRNA(Tyr); L-Aspartyl-tRNA(Asp); L-Glutamyl-tRNA(Glu); L-Histidyl-tRNA(His); L-Threonyl-tRNA(Thr); L-Cysteinyl-tRNA(Cys); L-Isoleucyl-tRNA(Ile); N-Formylmethionyl-tRNA; L-Asparaginyl-tRNA(Asn); L-Phenylalanyl-tRNA(Phe); L-Tryptophanyl-tRNA(Trp); L-Glutamyl-tRNA(Gln); L-Aspartyl-tRNA(Asn); L-Seryl-tRNA(Sec); L-Selenocysteinyl-tRNA(Sec); L-Pyrrolysine; O-Phosphoseryl-tRNA(Sec); O-Phosphoseryl-tRNA(Cys); L-Pyrrolysyl-tRNA(Pyl)

[Related pathways]
- Alanine, aspartate and glutamate metabolism; Glycine, serine and threonine metabolism; Cysteine and methionine metabolism; Valine, leucine and isoleucine biosynthesis; Lysine biosynthesis; Arginine and proline metabolism; Histidine metabolism; Tryptophan metabolism; Phenylalanine, tyrosine and tryptophan biosynthesis
